# Predicted complex CNST-CSRNP1-KNL1-NUF2 and others
Organism: Homo sapiens
Complex Portal accession: CPX-26112

Components:
1. PPP1R2 (Protein phosphatase inhibitor 2, UniProt P41236)
2. CNST (Consortin, UniProt Q6PJW8)
3. ZFYVE16 (Zinc finger FYVE domain-containing protein 16, UniProt Q7Z3T8)
4. KNL1 (Outer kinetochore KNL1 complex subunit KNL1, UniProt Q8NG31)
5. PPP1R10 (Serine/threonine-protein phosphatase 1 regulatory subunit 10, UniProt Q96QC0)
6. CSRNP1 (Cysteine/serine-rich nuclear protein 1, UniProt Q96S65)
7. NUF2 (Kinetochore protein Nuf2, UniProt Q9BZD4)
8. SHOC2 (Leucine-rich repeat protein SHOC-2, UniProt Q9UQ13)
9. PMF1-BGLAP (UniProt U3KQ54)

Evidence: machine learning method evidence used in automatic assertion (ECO:0008004)